A KEGG organism pathway
Organism: Aquipseudomonas campi (Prokaryotes > Bacteria > other Gammaproteobacteria > Aquipseudomonas)
Projected from a reference pathway through KEGG orthologs, so not all of it need apply to this organism.

Reaction sequence 1:
(1) Pyruvate + Thiamin diphosphate => 2-(alpha-Hydroxyethyl)thiamine diphosphate. Pyruvate + Thiamin diphosphate <=> 2-(alpha-Hydroxyethyl)thiamine diphosphate + CO2 (R00014, EC 1.2.4.1). Catalysed by pyruvate dehydrogenase E1 component: aceE (HNE05_15430).
(2) 2-(alpha-Hydroxyethyl)thiamine diphosphate + Enzyme N6-(lipoyl)lysine <=> [Dihydrolipoyllysine-residue acetyltransferase] S-acetyldihydrolipoyllysine + Thiamin diphosphate (R03270, EC 1.2.4.1). Catalysed by pyruvate dehydrogenase E1 component: aceE.
(3) [Dihydrolipoyllysine-residue acetyltransferase] S-acetyldihydrolipoyllysine => Acetyl-CoA + Enzyme N6-(dihydrolipoyl)lysine. Acetyl-CoA + Enzyme N6-(dihydrolipoyl)lysine <=> CoA + [Dihydrolipoyllysine-residue acetyltransferase] S-acetyldihydrolipoyllysine (R02569, EC 2.3.1.12). Catalysed by pyruvate dehydrogenase E2 component (dihydrolipoyllysine-residue acetyltransferase): aceF (HNE05_15435).
  Alternative to steps 1-3: Pyruvate => Acetyl-CoA. Pyruvate + CoA + NAD+ <=> Acetyl-CoA + CO2 + NADH + H+ (R00209, EC 1.2.1.104). Catalysed by pyruvate dehydrogenase E1 component: aceE; dihydrolipoyl dehydrogenase: lpdA (HNE05_04205), lpdA (HNE05_07265), lpdA (HNE05_08995); pyruvate dehydrogenase E2 component (dihydrolipoyllysine-residue acetyltransferase): aceF.
(4) Enzyme N6-(dihydrolipoyl)lysine <=> Enzyme N6-(lipoyl)lysine. Enzyme N6-(dihydrolipoyl)lysine + NAD+ <=> Enzyme N6-(lipoyl)lysine + NADH + H+ (R07618, EC 1.8.1.4). Catalysed by dihydrolipoyl dehydrogenase: lpdA.

Reaction sequence 2:
(1) Octanoyl-[acp] => [Lipoyl-carrier protein E2]-N6-octanoyl-L-lysine. Octanoyl-[acp] + Lipoyl-carrier protein E2 <=> [Lipoyl-carrier protein E2]-N6-octanoyl-L-lysine + Acyl-carrier protein (R12427, EC 2.3.1.181). Catalysed by lipoyl(octanoyl) transferase: lipB (HNE05_14905).
(2) [Lipoyl-carrier protein E2]-N6-octanoyl-L-lysine => Enzyme N6-(dihydrolipoyl)lysine. [Lipoyl-carrier protein E2]-N6-octanoyl-L-lysine + [Fe-S] cluster scaffold protein carrying a [4Fe-4S]2+ cluster + 2 S-Adenosyl-L-methionine + 2 Reduced [2Fe-2S] ferredoxin + 8 H+ <=> Enzyme N6-(dihydrolipoyl)lysine + [Fe-S] cluster scaffold protein + 2 Hydrogen sulfide + 4 Fe2+ + 2 L-Methionine + 2 5'-Deoxyadenosine + 2 Oxidized [2Fe-2S] ferredoxin (R12423, EC 2.8.1.8). Catalysed by lipoyl synthase: lipA (HNE05_14900).
(3) From the substrate of step 1: Octanoyl-[acp] => [Glycine cleavage system H]-N6-octanoyl-L-lysine. Octanoyl-[acp] + Glycine cleavage system H <=> [Glycine cleavage system H]-N6-octanoyl-L-lysine + Acyl-carrier protein (R12428, EC 2.3.1.181). Catalysed by lipoyl(octanoyl) transferase: lipB.
(4) [Glycine cleavage system H]-N6-octanoyl-L-lysine => Dihydrolipoylprotein. [Glycine cleavage system H]-N6-octanoyl-L-lysine + [Fe-S] cluster scaffold protein carrying a [4Fe-4S]2+ cluster + 2 S-Adenosyl-L-methionine + 2 Reduced [2Fe-2S] ferredoxin + 8 H+ <=> Dihydrolipoylprotein + [Fe-S] cluster scaffold protein + 2 Hydrogen sulfide + 4 Fe2+ + 2 L-Methionine + 2 5'-Deoxyadenosine + 2 Oxidized [2Fe-2S] ferredoxin (R12424, EC 2.8.1.8). Catalysed by lipoyl synthase: lipA.

Reaction sequence 3:
(1) Glycine + Lipoylprotein <=> [Protein]-S8-aminomethyldihydrolipoyllysine + CO2 (R03425, EC 1.4.4.2). Catalysed by glycine cleavage system P protein (glycine dehydrogenase): HNE05_16450.
(2) [Protein]-S8-aminomethyldihydrolipoyllysine + Tetrahydrofolate <=> Dihydrolipoylprotein + 5,10-Methylenetetrahydrofolate + Ammonia (R04125, EC 2.1.2.10). Catalysed by glycine cleavage system T protein (aminomethyltransferase): gcvT (HNE05_16460).
(3) Dihydrolipoylprotein <=> Lipoylprotein. Dihydrolipoylprotein + NAD+ <=> Lipoylprotein + NADH + H+ (R03815, EC 1.8.1.4). Catalysed by dihydrolipoyl dehydrogenase: lpdA.
(4) From the substrate of step 2: Glycine + Tetrahydrofolate => Ammonia + 5,10-Methylenetetrahydrofolate. Glycine + Tetrahydrofolate + NAD+ <=> 5,10-Methylenetetrahydrofolate + Ammonia + CO2 + NADH + H+ (R01221, EC 1.4.1.27). Catalysed by glycine cleavage system P protein (glycine dehydrogenase): HNE05_16450; dihydrolipoyl dehydrogenase: lpdA; glycine cleavage system T protein (aminomethyltransferase): gcvT; glycine cleavage system H protein: gcvH (HNE05_16455).

Further reactions:
  Links Enzyme N6-(dihydrolipoyl)lysine + 2-Methylpropanoyl-CoA and [Dihydrolipoyllysine-residue (2-methylpropanoyl)transferase] S-(2-methylpropanoyl)dihydrolipoyllysine. 2-Methylpropanoyl-CoA + Enzyme N6-(dihydrolipoyl)lysine <=> CoA + [Dihydrolipoyllysine-residue (2-methylpropanoyl)transferase] S-(2-methylpropanoyl)dihydrolipoyllysine (R02662, EC 2.3.1.168). Catalysed by 2-oxoisovalerate dehydrogenase E2 component (dihydrolipoyl transacylase): HNE05_04210.
  Links Enzyme N6-(dihydrolipoyl)lysine + (S)-2-Methylbutanoyl-CoA and [Dihydrolipoyllysine-residue (2-methylpropanoyl)transferase] S-(2-methylbutanoyl)dihydrolipoyllysine. (S)-2-Methylbutanoyl-CoA + Enzyme N6-(dihydrolipoyl)lysine <=> CoA + [Dihydrolipoyllysine-residue (2-methylpropanoyl)transferase] S-(2-methylbutanoyl)dihydrolipoyllysine (R03174, EC 2.3.1.168). Catalysed by 2-oxoisovalerate dehydrogenase E2 component (dihydrolipoyl transacylase): HNE05_04210.
  Links Enzyme N6-(dihydrolipoyl)lysine + 3-Methylbutanoyl-CoA and [Dihydrolipoyllysine-residue (2-methylpropanoyl)transferase] S-(3-methylbutanoyl)dihydrolipoyllysine. 3-Methylbutanoyl-CoA + Enzyme N6-(dihydrolipoyl)lysine <=> CoA + [Dihydrolipoyllysine-residue (2-methylpropanoyl)transferase] S-(3-methylbutanoyl)dihydrolipoyllysine (R04097, EC 2.3.1.168). Catalysed by 2-oxoisovalerate dehydrogenase E2 component (dihydrolipoyl transacylase): HNE05_04210.
  2-Oxoglutarate + Thiamin diphosphate => 3-Carboxy-1-hydroxypropyl-ThPP. 2-Oxoglutarate + Thiamin diphosphate <=> 3-Carboxy-1-hydroxypropyl-ThPP + CO2 (R00621, EC 1.2.4.2). Catalysed by 2-oxoglutarate dehydrogenase E1 component: HNE05_07255.
  3-Carboxy-1-hydroxypropyl-ThPP + Enzyme N6-(lipoyl)lysine <=> [Dihydrolipoyllysine-residue succinyltransferase] S-succinyldihydrolipoyllysine + Thiamin diphosphate (R03316, EC 1.2.4.2). Catalysed by 2-oxoglutarate dehydrogenase E1 component: HNE05_07255.
  Links Thiamin diphosphate + 3-Methyl-2-oxobutanoic acid and 2-Methyl-1-hydroxypropyl-ThPP. 3-Methyl-2-oxobutanoic acid + Thiamin diphosphate <=> 2-Methyl-1-hydroxypropyl-ThPP + CO2 (R07599, EC 1.2.4.4). Catalysed by 2-oxoisovalerate dehydrogenase E1 component subunit alpha: HNE05_04220; 2-oxoisovalerate dehydrogenase E1 component subunit beta: HNE05_04215.
  Links 2-Methyl-1-hydroxypropyl-ThPP + Enzyme N6-(lipoyl)lysine and Thiamin diphosphate + [Dihydrolipoyllysine-residue (2-methylpropanoyl)transferase] S-(2-methylpropanoyl)dihydrolipoyllysine. 2-Methyl-1-hydroxypropyl-ThPP + Enzyme N6-(lipoyl)lysine <=> [Dihydrolipoyllysine-residue (2-methylpropanoyl)transferase] S-(2-methylpropanoyl)dihydrolipoyllysine + Thiamin diphosphate (R07600, EC 1.2.4.4). Catalysed by 2-oxoisovalerate dehydrogenase E1 component subunit alpha: HNE05_04220; 2-oxoisovalerate dehydrogenase E1 component subunit beta: HNE05_04215.
  Links Thiamin diphosphate + 4-Methyl-2-oxopentanoate and 3-Methyl-1-hydroxybutyl-ThPP. 4-Methyl-2-oxopentanoate + Thiamin diphosphate <=> 3-Methyl-1-hydroxybutyl-ThPP + CO2 (R07601, EC 1.2.4.4). Catalysed by 2-oxoisovalerate dehydrogenase E1 component subunit alpha: HNE05_04220; 2-oxoisovalerate dehydrogenase E1 component subunit beta: HNE05_04215.
  Links 3-Methyl-1-hydroxybutyl-ThPP + Enzyme N6-(lipoyl)lysine and Thiamin diphosphate + [Dihydrolipoyllysine-residue (2-methylpropanoyl)transferase] S-(3-methylbutanoyl)dihydrolipoyllysine. 3-Methyl-1-hydroxybutyl-ThPP + Enzyme N6-(lipoyl)lysine <=> [Dihydrolipoyllysine-residue (2-methylpropanoyl)transferase] S-(3-methylbutanoyl)dihydrolipoyllysine + Thiamin diphosphate (R07602, EC 1.2.4.4). Catalysed by 2-oxoisovalerate dehydrogenase E1 component subunit alpha: HNE05_04220; 2-oxoisovalerate dehydrogenase E1 component subunit beta: HNE05_04215.
  Links Thiamin diphosphate + (S)-3-Methyl-2-oxopentanoic acid and 2-Methyl-1-hydroxybutyl-ThPP. (S)-3-Methyl-2-oxopentanoic acid + Thiamin diphosphate <=> 2-Methyl-1-hydroxybutyl-ThPP + CO2 (R07603, EC 1.2.4.4). Catalysed by 2-oxoisovalerate dehydrogenase E1 component subunit alpha: HNE05_04220; 2-oxoisovalerate dehydrogenase E1 component subunit beta: HNE05_04215.
  Links 2-Methyl-1-hydroxybutyl-ThPP + Enzyme N6-(lipoyl)lysine and Thiamin diphosphate + [Dihydrolipoyllysine-residue (2-methylpropanoyl)transferase] S-(2-methylbutanoyl)dihydrolipoyllysine. 2-Methyl-1-hydroxybutyl-ThPP + Enzyme N6-(lipoyl)lysine <=> [Dihydrolipoyllysine-residue (2-methylpropanoyl)transferase] S-(2-methylbutanoyl)dihydrolipoyllysine + Thiamin diphosphate (R07604, EC 1.2.4.4). Catalysed by 2-oxoisovalerate dehydrogenase E1 component subunit alpha: HNE05_04220; 2-oxoisovalerate dehydrogenase E1 component subunit beta: HNE05_04215.
  [Dihydrolipoyllysine-residue succinyltransferase] S-glutaryldihydrolipoyllysine => Enzyme N6-(dihydrolipoyl)lysine + Glutaryl-CoA. Glutaryl-CoA + Enzyme N6-(dihydrolipoyl)lysine <=> CoA + [Dihydrolipoyllysine-residue succinyltransferase] S-glutaryldihydrolipoyllysine (R02571, EC 2.3.1.61). Catalysed by 2-oxoglutarate dehydrogenase E2 component (dihydrolipoamide succinyltransferase): odhB (HNE05_07260).
  [Dihydrolipoyllysine-residue succinyltransferase] S-succinyldihydrolipoyllysine => Succinyl-CoA + Enzyme N6-(dihydrolipoyl)lysine. Succinyl-CoA + Enzyme N6-(dihydrolipoyl)lysine <=> CoA + [Dihydrolipoyllysine-residue succinyltransferase] S-succinyldihydrolipoyllysine (R02570, EC 2.3.1.61). Catalysed by 2-oxoglutarate dehydrogenase E2 component (dihydrolipoamide succinyltransferase): odhB.

This pathway is Lipoic acid metabolism - Aquipseudomonas campi.
KEGG pathway pcam00785
Class: Metabolism > Metabolism of cofactors and vitamins

Modules complete in this genome:
  Glycine cleavage system (M00621)
  Pyruvate oxidation, pyruvate => acetyl-CoA (M00307)
  Lipoic acid biosynthesis, plants and bacteria, octanoyl-ACP => dihydrolipoyl-E2/H (M00881)
